One subsystem of EMBL GEMs Alcanivorax pacificus W11 5, a genome-scale metabolic model of Alcanivorax pacificus W11 5: 175 reactions and 25 genes (part 1 of 2).
The model file names no subsystems; reactions are grouped by the subsystem or pathway that their identifiers have in BiGG, VMH, KEGG or MetaCyc, so a group may be only a fragment of its pathway.

1. Acyl-(acyl carrier protein):phosphate acyltransferase (C12:0)
   Dodecanoyl-ACP (n-C12:0ACP) + H+ + Phosphate -> Acyl carrier protein + Dodecanoly-phosphate (n-C12:0)  (cytosol)
   Genes: WP_008736005.1 and WP_008736011.1

2. Acyl-phosphate:glycerol-3-phosphate acyltransferase (C12:0)
   Dodecanoly-phosphate (n-C12:0) + Glycerol 3-phosphate -> 1-dodecanoyl-sn-glycerol 3-phosphate + H+ + Phosphate  (cytosol)
   Genes: WP_008733650.1

3. 1-tetradecanoyl-sn-glycerol 3-phosphate O-acyltransferase (n-C12:0), EC 2.3.1.51
   1-dodecanoyl-sn-glycerol 3-phosphate + Dodecanoyl-ACP (n-C12:0ACP) -> Acyl carrier protein + 1,2-didodecanoyl-sn-glycerol 3-phosphate  (cytosol)
   Genes: WP_008734214.1 or WP_008737882.1

4. CDP-diacylglycerol synthetase (n-C12:0), EC 2.7.7.41
   CTP + H+ + 1,2-didodecanoyl-sn-glycerol 3-phosphate -> CDP-1,2-didodecanoylglycerol + Diphosphate  (cytosol)

5. Phosphatidylglycerol synthase (n-C12:0), EC 2.7.8.5
   CDP-1,2-didodecanoylglycerol + Glycerol 3-phosphate -> CMP + H+ + Phosphatidylglycerophosphate (didodecanoyl, n-C12:0)  (cytosol)
   Genes: WP_008737695.1

6. Phosphatidylglycerol phosphate phosphatase (n-C14:0), EC 3.1.3.27
   H2O + Phosphatidylglycerophosphate (didodecanoyl, n-C12:0) -> Phosphatidylglycerol (didodecanoyl, n-C12:0) + Phosphate  (cytosol)
   Genes: WP_052269358.1

7. Phosphatidylserine syntase (n-C12:0), EC 2.7.8.8
   CDP-1,2-didodecanoylglycerol + L-Serine -> CMP + H+ + Phosphatidylserine (didodecanoyl, n-C12:0)  (cytosol)
   Genes: WP_008740424.1

8. Phosphatidylserine decarboxylase (n-C12:0), EC 4.1.1.65
   H+ + Phosphatidylserine (didodecanoyl, n-C12:0) -> CO2 + Phosphatidylethanolamine (didodecanoyl, n-C12:0)  (cytosol)
   Genes: WP_008733379.1

9. Phosphatidate phosphatase (n-C12:0)
   H2O + 1,2-didodecanoyl-sn-glycerol 3-phosphate -> 1,2-Diacyl-sn-glycerol (didodecanoyl, n-C12:0) + Phosphate  (cytosol)

10. Diacylglycerol kinase (n-C12:0)
   1,2-Diacyl-sn-glycerol (didodecanoyl, n-C12:0) + ATP -> ADP + H+ + 1,2-didodecanoyl-sn-glycerol 3-phosphate  (cytosol)
   Genes: WP_008738276.1

11. Acylphosphatase (C12:0)
   Dodecanoly-phosphate (n-C12:0) + H2O -> Dodecanoate (n-C12:0) + 2 H+ + Phosphate  (cytosol)
   Genes: WP_008738007.1

12. 2-acyl-glycerophospho-ethanolamine acyltransferase (n-C12:0)
   2-Acyl-sn-glycero-3-phosphoethanolamine (n-C12:0) + ATP + Dodecanoate (n-C12:0) -> AMP + Phosphatidylethanolamine (didodecanoyl, n-C12:0) + Diphosphate  (cytosol)
   Genes: WP_008734367.1 or WP_008735816.1

13. 2-acyl-glycerophospho-glycerol acyltransferase (n-C12:0)
   2-Acyl-sn-glycero-3-phosphoglycerol (n-C12:0) + ATP + Dodecanoate (n-C12:0) -> AMP + Phosphatidylglycerol (didodecanoyl, n-C12:0) + Diphosphate  (cytosol)
   Genes: WP_008734367.1 or WP_008735816.1

14. Acyl-(acyl carrier protein):phosphate acyltransferase (C14:0)
   H+ + Myristoyl-ACP (n-C14:0ACP) + Phosphate -> Acyl carrier protein + Tetradecanoyl-phosphate (n-C14:0)  (cytosol)
   Genes: WP_008736005.1 and WP_008736011.1

15. Acyl-phosphate:glycerol-3-phosphate acyltransferase (C14:0)
   Glycerol 3-phosphate + Tetradecanoyl-phosphate (n-C14:0) -> 1-tetradecanoyl-sn-glycerol 3-phosphate + H+ + Phosphate  (cytosol)
   Genes: WP_008733650.1

16. 1-tetradecanoyl-sn-glycerol 3-phosphate O-acyltransferase (n-C14:0), EC 2.3.1.51
   1-tetradecanoyl-sn-glycerol 3-phosphate + Myristoyl-ACP (n-C14:0ACP) -> Acyl carrier protein + 1,2-ditetradecanoyl-sn-glycerol 3-phosphate  (cytosol)
   Genes: WP_008734214.1 or WP_008737882.1

17. CDP-diacylglycerol synthetase (n-C14:0), EC 2.7.7.41
   CTP + H+ + 1,2-ditetradecanoyl-sn-glycerol 3-phosphate -> CDP-1,2-ditetradecanoylglycerol + Diphosphate  (cytosol)

18. Phosphatidylglycerol synthase (n-C14:0)
   CDP-1,2-ditetradecanoylglycerol + Glycerol 3-phosphate -> CMP + H+ + Phosphatidylglycerophosphate (ditetradecanoyl, n-C14:0)  (cytosol)
   Genes: WP_008737695.1

19. Phosphatidylglycerol phosphate phosphatase (n-C14:0)
   H2O + Phosphatidylglycerophosphate (ditetradecanoyl, n-C14:0) -> Phosphatidylglycerol (ditetradecanoyl, n-C14:0) + Phosphate  (cytosol)
   Genes: WP_052269358.1

20. Phosphatidylserine syntase (n-C14:0)
   CDP-1,2-ditetradecanoylglycerol + L-Serine -> CMP + H+ + Phosphatidylserine (ditetradecanoyl, n-C14:0)  (cytosol)

21. Phosphatidylserine decarboxylase (n-C14:0)
   H+ + Phosphatidylserine (ditetradecanoyl, n-C14:0) -> CO2 + Phosphatidylethanolamine (ditetradecanoyl, n-C14:0)  (cytosol)

22. Phosphatidate phosphatase (n-C14:0)
   H2O + 1,2-ditetradecanoyl-sn-glycerol 3-phosphate -> 1,2-Diacyl-sn-glycerol (ditetradecanoyl, n-C14:0) + Phosphate  (cytosol)

23. Diacylglycerol kinase (n-C14:0)
   1,2-Diacyl-sn-glycerol (ditetradecanoyl, n-C14:0) + ATP -> ADP + H+ + 1,2-ditetradecanoyl-sn-glycerol 3-phosphate  (cytosol)
   Genes: WP_008738276.1

24. Acylphosphatase (C14:0)
   H2O + Tetradecanoyl-phosphate (n-C14:0) -> 2 H+ + Phosphate + Tetradecanoate (n-C14:0)  (cytosol)
   Genes: WP_008738007.1

25. 2-acyl-glycerophospho-ethanolamine acyltransferase (n-C14:0)
   2-Acyl-sn-glycero-3-phosphoethanolamine (n-C14:0) + ATP + Tetradecanoate (n-C14:0) -> AMP + Phosphatidylethanolamine (ditetradecanoyl, n-C14:0) + Diphosphate  (cytosol)
   Genes: WP_008734367.1 or WP_008735816.1

26. 2-acyl-glycerophospho-glycerol acyltransferase (n-C14:0)
   2-Acyl-sn-glycero-3-phosphoglycerol (n-C14:0) + ATP + Tetradecanoate (n-C14:0) -> AMP + Phosphatidylglycerol (ditetradecanoyl, n-C14:0) + Diphosphate  (cytosol)
   Genes: WP_008734367.1 or WP_008735816.1

27. Acyl-(acyl carrier protein):phosphate acyltransferase (C14:1)
   H+ + Phosphate + Cis-tetradec-7-enoyl-[acyl-carrier protein] (n-C14:1) -> Acyl carrier protein + Tetradecanoyl-phosphate (n-C14:1)  (cytosol)
   Genes: WP_008736005.1 and WP_008736011.1

28. Acyl-phosphate:glycerol-3-phosphate acyltransferase (C14:1)
   Glycerol 3-phosphate + Tetradecanoyl-phosphate (n-C14:1) -> 1-tetradec-7-enoyl-sn-glycerol 3-phosphate + H+ + Phosphate  (cytosol)
   Genes: WP_008733650.1

29. 1-tetradec-7-enoyl-sn-glycerol 3-phosphate O-acyltransferase (n-C14:1), EC 2.3.1.51
   1-tetradec-7-enoyl-sn-glycerol 3-phosphate + Cis-tetradec-7-enoyl-[acyl-carrier protein] (n-C14:1) -> Acyl carrier protein + 1,2-ditetradec-7-enoyl-sn-glycerol 3-phosphate  (cytosol)
   Genes: WP_008734214.1

30. CDP-diacylglycerol synthetase (n-C14:1), EC 2.7.7.41
   CTP + H+ + 1,2-ditetradec-7-enoyl-sn-glycerol 3-phosphate -> CDP-1,2-ditetradec-7-enoylglycerol + Diphosphate  (cytosol)

31. Phosphatidylglycerol synthase (n-C14:1)
   CDP-1,2-ditetradec-7-enoylglycerol + Glycerol 3-phosphate -> CMP + H+ + Phosphatidylglycerophosphate (ditetradec-7-enoyl, n-C14:1)  (cytosol)
   Genes: WP_008737695.1

32. Phosphatidylglycerol phosphate phosphatase (n-C14:1)
   H2O + Phosphatidylglycerophosphate (ditetradec-7-enoyl, n-C14:1) -> Phosphatidylglycerol (ditetradec-7-enoyl, n-C14:1) + Phosphate  (cytosol)
   Genes: WP_052269358.1

33. Phosphatidylserine syntase (n-C14:1)
   CDP-1,2-ditetradec-7-enoylglycerol + L-Serine -> CMP + H+ + Phosphatidylserine (ditetradec-7-enoyl, n-C14:1)  (cytosol)

34. Phosphatidylserine decarboxylase (n-C14:1)
   H+ + Phosphatidylserine (ditetradec-7-enoyl, n-C14:1) -> CO2 + Phosphatidylethanolamine (ditetradec-7-enoyl, n-C14:1)  (cytosol)

35. Phosphatidate phosphatase (n-C14:1)
   H2O + 1,2-ditetradec-7-enoyl-sn-glycerol 3-phosphate -> 1,2-Diacyl-sn-glycerol (ditetradec-7-enoyl, n-C14:1) + Phosphate  (cytosol)

36. Diacylglycerol kinase (n-C14:1)
   1,2-Diacyl-sn-glycerol (ditetradec-7-enoyl, n-C14:1) + ATP -> ADP + H+ + 1,2-ditetradec-7-enoyl-sn-glycerol 3-phosphate  (cytosol)
   Genes: WP_008738276.1

37. Acylphosphatase (C14:1)
   H2O + Tetradecanoyl-phosphate (n-C14:1) -> 2 H+ + Phosphate + Tetradecenoate (n-C14:1)  (cytosol)
   Genes: WP_008738007.1

38. 2-acyl-glycerophospho-ethanolamine acyltransferase (n-C14:1)
   2-Acyl-sn-glycero-3-phosphoethanolamine (n-C14:1) + ATP + Tetradecenoate (n-C14:1) -> AMP + Phosphatidylethanolamine (ditetradec-7-enoyl, n-C14:1) + Diphosphate  (cytosol)
   Genes: WP_008734367.1 or WP_008735816.1

39. 2-acyl-glycerophospho-glycerol acyltransferase (n-C14:1)
   2-Acyl-sn-glycero-3-phosphoglycerol (n-C14:1) + ATP + Tetradecenoate (n-C14:1) -> AMP + Phosphatidylglycerol (ditetradec-7-enoyl, n-C14:1) + Diphosphate  (cytosol)
   Genes: WP_008734367.1 or WP_008735816.1

40. Acyl-(acyl carrier protein):phosphate acyltransferase (C16:0)
   H+ + Palmitoyl-ACP (n-C16:0ACP) + Phosphate -> Acyl carrier protein + Hexadecanoyl-phosphate (n-C16:0)  (cytosol)
   Genes: WP_008736005.1 and WP_008736011.1

41. Acyl-phosphate:glycerol-3-phosphate acyltransferase (C16:0)
   Glycerol 3-phosphate + Hexadecanoyl-phosphate (n-C16:0) -> 1-hexadecanoyl-sn-glycerol 3-phosphate + H+ + Phosphate  (cytosol)
   Genes: WP_008733650.1

42. 1-hexadecanoyl-sn-glycerol 3-phosphate O-acyltransferase (n-C16:0), EC 2.3.1.51
   1-hexadecanoyl-sn-glycerol 3-phosphate + Palmitoyl-ACP (n-C16:0ACP) -> Acyl carrier protein + 1,2-dihexadecanoyl-sn-glycerol 3-phosphate  (cytosol)
   Genes: WP_008734214.1 or WP_008736130.1 or WP_008737882.1

43. CDP-diacylglycerol synthetase (n-C16:0), EC 2.7.7.41
   CTP + H+ + 1,2-dihexadecanoyl-sn-glycerol 3-phosphate -> CDP-1,2-dihexadecanoylglycerol + Diphosphate  (cytosol)

44. CDPPT160
   CDP-1,2-dihexadecanoylglycerol + Myo-Inositol -> CMP + H+ + Phosphatidyl 1D myo inositol  (cytosol)

45. Phosphatidylglycerol synthase (n-C16:0), EC 2.7.8.5
   CDP-1,2-dihexadecanoylglycerol + Glycerol 3-phosphate -> CMP + H+ + Phosphatidylglycerophosphate (dihexadecanoyl, n-C16:0)  (cytosol)
   Genes: WP_008737695.1

46. Phosphatidylglycerol phosphate phosphatase (n-C16:0), EC 3.1.3.27
   H2O + Phosphatidylglycerophosphate (dihexadecanoyl, n-C16:0) -> Phosphatidylglycerol (dihexadecanoyl, n-C16:0) + Phosphate  (cytosol)
   Genes: WP_052269358.1

47. Phosphatidylserine syntase (n-C16:0), EC 2.7.8.8
   CDP-1,2-dihexadecanoylglycerol + L-Serine -> CMP + H+ + Phosphatidylserine (dihexadecanoyl, n-C16:0)  (cytosol)
   Genes: WP_008740424.1

48. Phosphatidylserine decarboxylase (n-C16:0), EC 4.1.1.65
   H+ + Phosphatidylserine (dihexadecanoyl, n-C16:0) -> CO2 + Phosphatidylethanolamine (dihexadecanoyl, n-C16:0)  (cytosol)
   Genes: WP_008733379.1

49. Acylphosphatase (C16:0)
   H2O + Hexadecanoyl-phosphate (n-C16:0) -> 2 H+ + Hexadecanoate (n-C16:0) + Phosphate  (cytosol)
   Genes: WP_008738007.1

50. 2-acyl-glycerophospho-ethanolamine acyltransferase (n-C16:0), EC 2.3.1.40
   2-Acyl-sn-glycero-3-phosphoethanolamine (n-C16:0) + ATP + Hexadecanoate (n-C16:0) -> AMP + Phosphatidylethanolamine (dihexadecanoyl, n-C16:0) + Diphosphate  (cytosol)
   Genes: WP_008734367.1 or WP_008735816.1

51. 2-acyl-glycerophospho-glycerol acyltransferase (n-C16:0)
   2-Acyl-sn-glycero-3-phosphoglycerol (n-C16:0) + ATP + Hexadecanoate (n-C16:0) -> AMP + Phosphatidylglycerol (dihexadecanoyl, n-C16:0) + Diphosphate  (cytosol)
   Genes: WP_008734367.1 or WP_008735816.1

52. Acyl-(acyl carrier protein):phosphate acyltransferase (C16:1)
   H+ + Cis-hexadec-9-enoyl-[acyl-carrier protein] (n-C16:1) + Phosphate -> Acyl carrier protein + Hexadecanoyl-phosphate (n-C16:1)  (cytosol)
   Genes: WP_008736005.1 and WP_008736011.1

53. Acyl-phosphate:glycerol-3-phosphate acyltransferase (C16:1)
   Glycerol 3-phosphate + Hexadecanoyl-phosphate (n-C16:1) -> 1-hexadec-9-enoyl-sn-glycerol 3-phosphate + H+ + Phosphate  (cytosol)
   Genes: WP_008733650.1

54. 1-hexadec-7-enoyl-sn-glycerol 3-phosphate O-acyltransferase (n-C16:1), EC 2.3.1.51
   1-hexadec-9-enoyl-sn-glycerol 3-phosphate + Cis-hexadec-9-enoyl-[acyl-carrier protein] (n-C16:1) -> Acyl carrier protein + 1,2-dihexadec-9-enoyl-sn-glycerol 3-phosphate  (cytosol)
   Genes: WP_008734214.1 or WP_008737882.1

55. CDP-diacylglycerol synthetase (n-C16:1), EC 2.7.7.41
   CTP + H+ + 1,2-dihexadec-9-enoyl-sn-glycerol 3-phosphate -> CDP-1,2-dihexadec-9-enoylglycerol + Diphosphate  (cytosol)

56. Phosphatidylglycerol synthase (n-C16:1), EC 2.7.8.5
   CDP-1,2-dihexadec-9-enoylglycerol + Glycerol 3-phosphate -> CMP + H+ + Phosphatidylglycerophosphate (dihexadec-9-enoyl, n-C16:1)  (cytosol)
   Genes: WP_008737695.1

57. Phosphatidylglycerol phosphate phosphatase (n-C16:1), EC 3.1.3.27
   H2O + Phosphatidylglycerophosphate (dihexadec-9-enoyl, n-C16:1) -> Phosphatidylglycerol (dihexadec-9-enoyl, n-C16:1) + Phosphate  (cytosol)
   Genes: WP_052269358.1

58. Phosphatidylserine syntase (n-C16:1), EC 2.7.8.8
   CDP-1,2-dihexadec-9-enoylglycerol + L-Serine -> CMP + H+ + Phosphatidylserine (dihexadec-9-enoyl, n-C16:1)  (cytosol)
   Genes: WP_008740424.1

59. Phosphatidylserine decarboxylase (n-C16:1), EC 4.1.1.65
   H+ + Phosphatidylserine (dihexadec-9-enoyl, n-C16:1) -> CO2 + Phosphatidylethanolamine (dihexadec-9enoyl, n-C16:1)  (cytosol)
   Genes: WP_008733379.1

60. Phosphatidate phosphatase (n-C16:1)
   H2O + 1,2-dihexadec-9-enoyl-sn-glycerol 3-phosphate -> 1,2-Diacyl-sn-glycerol (dihexadec-9-enoyl, n-C16:1) + Phosphate  (cytosol)

61. Diacylglycerol kinase (n-C16:1)
   1,2-Diacyl-sn-glycerol (dihexadec-9-enoyl, n-C16:1) + ATP -> ADP + H+ + 1,2-dihexadec-9-enoyl-sn-glycerol 3-phosphate  (cytosol)
   Genes: WP_008738276.1

62. Acylphosphatase (C16:1)
   H2O + Hexadecanoyl-phosphate (n-C16:1) -> 2 H+ + Hexadecenoate (n-C16:1) + Phosphate  (cytosol)
   Genes: WP_008738007.1

63. 2-acyl-glycerophospho-ethanolamine acyltransferase (n-C16:1)
   2-Acyl-sn-glycero-3-phosphoethanolamine (n-C16:1) + ATP + Hexadecenoate (n-C16:1) -> AMP + Phosphatidylethanolamine (dihexadec-9enoyl, n-C16:1) + Diphosphate  (cytosol)
   Genes: WP_008734367.1 or WP_008735816.1

64. 2-acyl-glycerophospho-glycerol acyltransferase (n-C16:1)
   2-Acyl-sn-glycero-3-phosphoglycerol (n-C16:1) + ATP + Hexadecenoate (n-C16:1) -> AMP + Phosphatidylglycerol (dihexadec-9-enoyl, n-C16:1) + Diphosphate  (cytosol)
   Genes: WP_008734367.1 or WP_008735816.1

65. Acyl-(acyl carrier protein):phosphate acyltransferase (C18:0)
   H+ + Octadecanoyl-ACP (n-C18:0ACP) + Phosphate -> Acyl carrier protein + Octadecanoyl-phosphate (n-C18:0)  (cytosol)
   Genes: WP_008736005.1 and WP_008736011.1

66. Acyl-phosphate:glycerol-3-phosphate acyltransferase (C18:0)
   Glycerol 3-phosphate + Octadecanoyl-phosphate (n-C18:0) -> 1-octadecanoyl-sn-glycerol 3-phosphate + H+ + Phosphate  (cytosol)
   Genes: WP_008733650.1

67. 1-octadecanoyl-sn-glycerol 3-phosphate O-acyltransferase (n-C18:0), EC 2.3.1.51
   1-octadecanoyl-sn-glycerol 3-phosphate + Octadecanoyl-ACP (n-C18:0ACP) -> Acyl carrier protein + 1,2-dioctadecanoyl-sn-glycerol 3-phosphate  (cytosol)
   Genes: WP_008734214.1 or WP_008737882.1

68. CDP-diacylglycerol synthetase (n-C18:0), EC 2.7.7.41
   CTP + H+ + 1,2-dioctadecanoyl-sn-glycerol 3-phosphate -> CDP-1,2-dioctadecanoylglycerol + Diphosphate  (cytosol)

69. Phosphatidylglycerol synthase (n-C18:0), EC 2.7.8.5
   CDP-1,2-dioctadecanoylglycerol + Glycerol 3-phosphate -> CMP + H+ + Phosphatidylglycerophosphate (dioctadecanoyl, n-C18:0)  (cytosol)
   Genes: WP_008737695.1

70. Phosphatidylglycerol phosphate phosphatase (n-C18:0), EC 3.1.3.27
   H2O + Phosphatidylglycerophosphate (dioctadecanoyl, n-C18:0) -> Phosphatidylglycerol (dioctadecanoyl, n-C18:0) + Phosphate  (cytosol)
   Genes: WP_052269358.1

71. Phosphatidylserine syntase (n-C18:0), EC 2.7.8.8
   CDP-1,2-dioctadecanoylglycerol + L-Serine -> CMP + H+ + Phosphatidylserine (dioctadecanoyl, n-C18:0)  (cytosol)
   Genes: WP_008740424.1

72. Phosphatidylserine decarboxylase (n-C18:0), EC 4.1.1.65
   H+ + Phosphatidylserine (dioctadecanoyl, n-C18:0) -> CO2 + Phosphatidylethanolamine (dioctadecanoyl, n-C18:0)  (cytosol)
   Genes: WP_008733379.1

73. Phosphatidate phosphatase (n-C18:0)
   H2O + 1,2-dioctadecanoyl-sn-glycerol 3-phosphate -> 1,2-Diacyl-sn-glycerol (dioctadecanoyl, n-C18:0) + Phosphate  (cytosol)

74. Diacylglycerol kinase (n-C18:0)
   1,2-Diacyl-sn-glycerol (dioctadecanoyl, n-C18:0) + ATP -> ADP + H+ + 1,2-dioctadecanoyl-sn-glycerol 3-phosphate  (cytosol)
   Genes: WP_008738276.1

75. Acylphosphatase (C18:0)
   H2O + Octadecanoyl-phosphate (n-C18:0) -> 2 H+ + Octadecanoate (n-C18:0) + Phosphate  (cytosol)
   Genes: WP_008738007.1

76. 2-acyl-glycerophospho-ethanolamine acyltransferase (n-C18:0), EC 2.3.1.40
   2-Acyl-sn-glycero-3-phosphoethanolamine (n-C18:0) + ATP + Octadecanoate (n-C18:0) -> AMP + Phosphatidylethanolamine (dioctadecanoyl, n-C18:0) + Diphosphate  (cytosol)
   Genes: WP_008734367.1 or WP_008735816.1

77. 2-acyl-glycerophospho-glycerol acyltransferase (n-C18:0)
   2-Acyl-sn-glycero-3-phosphoglycerol (n-C18:0) + ATP + Octadecanoate (n-C18:0) -> AMP + Phosphatidylglycerol (dioctadecanoyl, n-C18:0) + Diphosphate  (cytosol)
   Genes: WP_008734367.1 or WP_008735816.1

78. Acyl-(acyl carrier protein):phosphate acyltransferase (C18:1)
   H+ + Cis-octadec-11-enoyl-[acyl-carrier protein] (n-C18:1) + Phosphate -> Acyl carrier protein + Octadecanoyl-phosphate (n-C18:1)  (cytosol)
   Genes: WP_008736005.1 and WP_008736011.1

79. Acyl-phosphate:glycerol-3-phosphate acyltransferase (C18:1)
   Glycerol 3-phosphate + Octadecanoyl-phosphate (n-C18:1) -> 1-octadec-11-enoyl-sn-glycerol 3-phosphate + H+ + Phosphate  (cytosol)
   Genes: WP_008733650.1

80. 1-octadec-7-enoyl-sn-glycerol 3-phosphate O-acyltransferase (n-C18:1), EC 2.3.1.51
   1-octadec-11-enoyl-sn-glycerol 3-phosphate + Cis-octadec-11-enoyl-[acyl-carrier protein] (n-C18:1) -> Acyl carrier protein + 1,2-dioctadec-11-enoyl-sn-glycerol 3-phosphate  (cytosol)
   Genes: WP_008734214.1 or WP_008737882.1

81. CDP-diacylglycerol synthetase (n-C18:1), EC 2.7.7.41
   CTP + H+ + 1,2-dioctadec-11-enoyl-sn-glycerol 3-phosphate -> CDP-1,2-dioctadec-11-enoylglycerol + Diphosphate  (cytosol)

82. Phosphatidylglycerol synthase (n-C18:1), EC 2.7.8.5
   CDP-1,2-dioctadec-11-enoylglycerol + Glycerol 3-phosphate -> CMP + H+ + Phosphatidylglycerophosphate (dioctadec-11-enoyl, n-C18:1)  (cytosol)
   Genes: WP_008737695.1

83. Phosphatidylglycerol phosphate phosphatase (n-C18:1), EC 3.1.3.27
   H2O + Phosphatidylglycerophosphate (dioctadec-11-enoyl, n-C18:1) -> Phosphatidylglycerol (dioctadec-11-enoyl, n-C18:1) + Phosphate  (cytosol)
   Genes: WP_052269358.1

84. Phosphatidylserine syntase (n-C18:1), EC 2.7.8.8
   CDP-1,2-dioctadec-11-enoylglycerol + L-Serine -> CMP + H+ + Phosphatidylserine (dioctadec-11-enoyl, n-C18:1)  (cytosol)
   Genes: WP_008740424.1

85. Phosphatidylserine decarboxylase (n-C18:1), EC 4.1.1.65
   H+ + Phosphatidylserine (dioctadec-11-enoyl, n-C18:1) -> CO2 + Phosphatidylethanolamine (dioctadec-11-enoyl, n-C18:1)  (cytosol)
   Genes: WP_008733379.1

86. Phosphatidate phosphatase (n-C18:1)
   H2O + 1,2-dioctadec-11-enoyl-sn-glycerol 3-phosphate -> 1,2-Diacyl-sn-glycerol (dioctadec-11-enoyl, n-C18:1) + Phosphate  (cytosol)

87. Diacylglycerol kinase (n-C18:1)
   1,2-Diacyl-sn-glycerol (dioctadec-11-enoyl, n-C18:1) + ATP -> ADP + H+ + 1,2-dioctadec-11-enoyl-sn-glycerol 3-phosphate  (cytosol)
   Genes: WP_008738276.1

88. Acylphosphatase (C18:1)
   H2O + Octadecanoyl-phosphate (n-C18:1) -> 2 H+ + Octadecenoate (n-C18:1) + Phosphate  (cytosol)
   Genes: WP_008738007.1

89. 2-acyl-glycerophospho-ethanolamine acyltransferase (n-C18:1)
   2-Acyl-sn-glycero-3-phosphoethanolamine (n-C18:1) + ATP + Octadecenoate (n-C18:1) -> AMP + Phosphatidylethanolamine (dioctadec-11-enoyl, n-C18:1) + Diphosphate  (cytosol)
   Genes: WP_008734367.1 or WP_008735816.1

90. 2-acyl-glycerophospho-glycerol acyltransferase (n-C18:1)
   2-Acyl-sn-glycero-3-phosphoglycerol (n-C18:1) + ATP + Octadecenoate (n-C18:1) -> AMP + Phosphatidylglycerol (dioctadec-11-enoyl, n-C18:1) + Diphosphate  (cytosol)
   Genes: WP_008734367.1 or WP_008735816.1

91. Diacylglycerol kinase (n-C16:0), EC 2.7.1.107
   1,2-Diacyl-sn-glycerol (dihexadecanoyl, n-C16:0) + ATP -> ADP + H+ + 1,2-dihexadecanoyl-sn-glycerol 3-phosphate  (cytosol)
   Genes: WP_008738276.1

92. Glycerophosphodiester phosphodiesterase (Glycerophosphoglycerol), EC 3.1.4.46
   Glycerophosphoglycerol + H2O -> Glycerol + Glycerol 3-phosphate + H+  (cytosol)
   Genes: WP_008735315.1

93. Glycerol-3-phosphate acyltransferase (C12:0), EC 2.3.1.15
   Dodecanoyl-ACP (n-C12:0ACP) + Glycerol 3-phosphate -> 1-dodecanoyl-sn-glycerol 3-phosphate + Acyl carrier protein  (cytosol)
   Genes: WP_008736701.1

Subsystem: Glycerophospholipid metabolism